Organism: Anas platyrhynchos. Proteins placed by automatic annotation (unreviewed entries).

Sub-pathway: phosphatidylcholine from phosphocholine
Step 1 of 2: choline-phosphate cytidylyltransferase (EC 2.7.7.15). Genes: Anapl_12659 (R0KCU2), Anapl_13649 (R0L7H3)
  phosphocholine + CTP + H(+) = CDP-choline + diphosphate [RHEA:18997]

Not placed at a step:
Member. Genes: Anapl_14461 (R0LNW2)
  1-hexadecanoyl-2-(4Z,7Z,10Z,13Z,16Z,19Z-docosahexaenoyl)-sn-glycero-3-phospho-N-methylethanolamine + S-adenosyl-L-methionine = 1-hexadecanoyl-2-(4Z,7Z,10Z,13Z,16Z,19Z-docosahexaenoyl)-sn-glycero-3-phospho-N,N-dimethylethanolamine + S-adenosyl-L-homocysteine + H(+) [RHEA:70767]
  1,2-di-(9Z,12Z,15Z-octadecatrienoyl)-sn-glycero-3-phospho-N,N-dimethylethanolamine + S-adenosyl-L-methionine = 1,2-di-(9Z,12Z,15Z-octadecatrienoyl)-sn-glycero-3-phosphocholine + S-adenosyl-L-homocysteine + H(+) [RHEA:70759]
  1,2-di-(9Z-octadecenoyl)-sn-glycero-3-phosphoethanolamine + S-adenosyl-L-methionine = 1,2-di-(9Z-octadecenoyl)-sn-glycero-3-phospho-N-methylethanolamine + S-adenosyl-L-homocysteine + H(+) [RHEA:70619]
  1,2-di-(9Z,12Z-octadecadienoyl)-sn-glycero-3-phospho-N,N-dimethylethanolamine + S-adenosyl-L-methionine = 1,2-di-(9Z,12Z-octadecadienoyl)-sn-glycero-3-phosphocholine + S-adenosyl-L-homocysteine + H(+) [RHEA:70747]
  1,2-di-(9Z-octadecenoyl)-sn-glycero-3-phospho-N-methylethanolamine + S-adenosyl-L-methionine = 1,2-di-(9Z-octadecenoyl)-sn-glycero-3-phospho-N,N-dimethylethanolamine + S-adenosyl-L-homocysteine + H(+) [RHEA:46112]
  1,2-di-(9Z,12Z-octadecadienoyl)-sn-glycero-3-phospho-N-methylethanolamine + S-adenosyl-L-methionine = 1,2-di-(9Z,12Z-octadecadienoyl)-sn-glycero-3-phospho-N,N-dimethylethanolamine + S-adenosyl-L-homocysteine + H(+) [RHEA:70743]
  1,2-di-(9Z,12Z,15Z-octadecatrienoyl)-sn-glycero-3-phosphoethanolamine + S-adenosyl-L-methionine = 1,2-di-(9Z,12Z,15Z-octadecatrienoyl)-sn-glycero-3-phospho-N-methylethanolamine + S-adenosyl-L-homocysteine + H(+) [RHEA:70751]
  1-hexadecanoyl-2-(4Z,7Z,10Z,13Z,16Z,19Z-docosahexaenoyl)-sn-glycero-3-phospho-N,N-dimethylethanolamine + S-adenosyl-L-methionine = 1-hexadecanoyl-2-(4Z,7Z,10Z,13Z,16Z,19Z-docosahexaenoyl)-sn-glycero-3-phosphocholine + S-adenosyl-L-homocysteine + H(+) [RHEA:70771]
  1-hexadecanoyl-2-(4Z,7Z,10Z,13Z,16Z,19Z-docosahexaenoyl)-sn-glycero-3-phosphoethanolamine + S-adenosyl-L-methionine = 1-hexadecanoyl-2-(4Z,7Z,10Z,13Z,16Z,19Z-docosahexaenoyl)-sn-glycero-3-phospho-N-methylethanolamine + S-adenosyl-L-homocysteine + H(+) [RHEA:70763]
  1,2-di-(9Z,12Z-octadecadienoyl)-sn-glycero-3-phosphoethanolamine + S-adenosyl-L-methionine = 1,2-di-(9Z,12Z-octadecadienoyl)-sn-glycero-3-phospho-N-methylethanolamine + S-adenosyl-L-homocysteine + H(+) [RHEA:70739]
  1,2-di-(9Z-octadecenoyl)-sn-glycero-3-phospho-N,N-dimethylethanolamine + S-adenosyl-L-methionine = 1,2-di-(9Z-octadecenoyl)-sn-glycero-3-phosphocholine + S-adenosyl-L-homocysteine + H(+) [RHEA:70623]
  1,2-di-(9Z,12Z,15Z-octadecatrienoyl)-sn-glycero-3-phospho-N-methylethanolamine + S-adenosyl-L-methionine = 1,2-di-(9Z,12Z,15Z-octadecatrienoyl)-sn-glycero-3-phospho-N,N-dimethylethanolamine + S-adenosyl-L-homocysteine + H(+) [RHEA:70755]

Pathway: phosphatidylcholine biosynthesis (phospholipid metabolism) in Anas platyrhynchos.
